EMBL GEMs Roseivivax jejudonensis CECT 8625: Purine and Pyrimidine Biosynthesis
Organism: Roseivivax jejudonensis CECT 8625
20 reactions and 20 genes.
The model file names no subsystems; reactions are grouped by the subsystem or pathway that their identifiers have in BiGG, VMH, KEGG or MetaCyc, so a group may be only a fragment of its pathway.

1. Adenylosuccinate synthase, EC 6.3.4.4
   L-Aspartate + GTP + IMP -> N6-(1,2-Dicarboxyethyl)-AMP + GDP + 2 H+ + Phosphate  (cytosol)
   Genes: WP_085793196.1

2. Adenylsuccinate lyase, EC 4.3.2.2
   N6-(1,2-Dicarboxyethyl)-AMP <-> AMP + Fumarate  (cytosol)
   Genes: WP_085791105.1

3. Adenylosuccinate lyase, EC 4.3.2.2
   (S)-2-[5-Amino-1-(5-phospho-D-ribosyl)imidazole-4-carboxamido]succinate <-> 5-Amino-1-(5-Phospho-D-ribosyl)imidazole-4-carboxamide + Fumarate  (cytosol)
   Genes: WP_085791105.1

4. Phosphoribosylaminoimidazolecarboxamide formyltransferase, EC 2.1.2.3
   10-Formyltetrahydrofolate + 5-Amino-1-(5-Phospho-D-ribosyl)imidazole-4-carboxamide <-> 5-Formamido-1-(5-phospho-D-ribosyl)imidazole-4-carboxamide + 5,6,7,8-Tetrahydrofolate  (cytosol)
   Genes: WP_085792735.1

5. IMP cyclohydrolase, EC 3.5.4.10
   H2O + IMP <-> 5-Formamido-1-(5-phospho-D-ribosyl)imidazole-4-carboxamide  (cytosol)
   Genes: WP_085792735.1

6. Phosphoribosylglycinamide formyltransferase, EC 2.1.2.2
   10-Formyltetrahydrofolate + N1-(5-Phospho-D-ribosyl)glycinamide <-> N2-Formyl-N1-(5-phospho-D-ribosyl)glycinamide + H+ + 5,6,7,8-Tetrahydrofolate  (cytosol)
   Genes: WP_085791904.1

7. Phosphoribosylformylglycinamidine synthase, EC 6.3.5.3
   ATP + N2-Formyl-N1-(5-phospho-D-ribosyl)glycinamide + L-Glutamine + H2O -> ADP + 2-(Formamido)-N1-(5-phospho-D-ribosyl)acetamidine + L-Glutamate + H+ + Phosphate  (cytosol)
   Genes: WP_085791508.1

8. Phosphoribosylaminoimidazole synthase, EC 6.3.3.1
   ATP + 2-(Formamido)-N1-(5-phospho-D-ribosyl)acetamidine -> ADP + 5-amino-1-(5-phospho-D-ribosyl)imidazole + 2 H+ + Phosphate  (cytosol)
   Genes: WP_085791644.1

9. Aspartate carbamoyltransferase, EC 2.1.3.2
   L-Aspartate + Carbamoyl phosphate -> N-Carbamoyl-L-aspartate + H+ + Phosphate  (cytosol)
   Genes: WP_085792428.1

10. Dihydroorotase, EC 3.5.2.3
   (S)-Dihydroorotate + H2O <-> N-Carbamoyl-L-aspartate + H+  (cytosol)
   Genes: WP_085791517.1 or WP_085792023.1

11. CTP synthase (glutamine), EC 6.3.4.2
   ATP + L-Glutamine + H2O + UTP -> ADP + CTP + L-Glutamate + 2 H+ + Phosphate  (cytosol)
   Genes: WP_085793191.1

12. Dihydoorotic acid dehydrogenase (quinone8)
   (S)-Dihydroorotate + Ubiquinone-8 -> Orotate + Ubiquinol-8  (cytosol)

13. Orotate phosphoribosyltransferase, EC 2.4.2.10
   Orotidine 5'-phosphate + Diphosphate <-> Orotate + 5-Phospho-alpha-D-ribose 1-diphosphate  (cytosol)
   Genes: WP_085791518.1

14. Glutamine phosphoribosyldiphosphate amidotransferase, EC 2.4.2.14
   L-Glutamine + H2O + 5-Phospho-alpha-D-ribose 1-diphosphate -> L-Glutamate + Diphosphate + 5-Phospho-beta-D-ribosylamine  (cytosol)
   Genes: WP_085791896.1

15. Phosphoribosylglycinamide synthase, EC 6.3.4.13
   ATP + Glycine + 5-Phospho-beta-D-ribosylamine <-> ADP + N1-(5-Phospho-D-ribosyl)glycinamide + H+ + Phosphate  (cytosol)
   Genes: WP_085791644.1 or WP_085793608.1

16. IMP dehydrogenase, EC 1.1.1.205
   H2O + IMP + Nicotinamide adenine dinucleotide -> H+ + Nicotinamide adenine dinucleotide - reduced + Xanthosine 5'-phosphate  (cytosol)
   Genes: WP_085790893.1 or WP_085791741.1

17. GMP synthase, EC 6.3.5.2
   ATP + Ammonium + Xanthosine 5'-phosphate -> AMP + GMP + 2 H+ + Diphosphate  (cytosol)
   Genes: WP_085791489.1 or WP_085793182.1

18. GMP synthase, EC 6.3.5.2
   ATP + L-Glutamine + H2O + Xanthosine 5'-phosphate -> AMP + L-Glutamate + GMP + 2 H+ + Diphosphate  (cytosol)
   Genes: WP_085791489.1 or WP_085793182.1

19. Orotidine-5'-phosphate decarboxylase, EC 4.1.1.23
   H+ + Orotidine 5'-phosphate -> CO2 + UMP  (cytosol)
   Genes: WP_085792795.1 or WP_085793259.1

20. Phosphoribosylaminoimidazolesuccinocarboxamide synthase, EC 6.3.2.6
   5-amino-1-(5-phospho-D-ribosyl)imidazole-4-carboxylate + L-Aspartate + ATP -> (S)-2-[5-Amino-1-(5-phospho-D-ribosyl)imidazole-4-carboxamido]succinate + ADP + H+ + Phosphate  (cytosol)
   Genes: WP_085791885.1

Genes: WP_085791105.1, WP_085793196.1, WP_085792735.1, WP_085792428.1, WP_085793191.1, WP_085791517.1, WP_085792023.1, WP_085791904.1, WP_085791896.1, WP_085791489.1, WP_085793182.1, WP_085790893.1, WP_085791741.1, WP_085792795.1, WP_085793259.1, WP_085791518.1, WP_085791644.1, WP_085793608.1, WP_085791885.1, WP_085791508.1